# Lipid metabolism > galactolipid and sulfolipid biosynthesis > UDP-sulfoquinovose synthase

Organism: Punica granatum
Source: MapMan bin assignment (PLAZA 5.0)

Genes assigned to this bin (1):
- PGR031G3391

Identifier: 5.3.6
Parent bin: Lipid metabolism > galactolipid and sulfolipid biosynthesis
